A KEGG organism pathway
Organism: Xanthomonas citri subsp. citri 306 (Prokaryotes > Bacteria > other Gammaproteobacteria > Xanthomonas)
Genes are placed on KEGG's reference pathway by orthology. The organism may not use every step.

[Genes]
* rpsA (XAC2298): 30S ribosomal protein S1 [K02945]
* rpsB (XAC1422): 30S ribosomal protein S2 [K02967]
* rpsC (XAC0978): 30S ribosomal protein S3 [K02982]
* rpsD (XAC0995): 30S ribosomal protein S4 [K02986]
* rpsE (XAC0989): 30S ribosomal protein S5 [K02988]
* rpsF (XAC1620): 30S ribosomal protein S6 [K02990]
* rpsG (XAC0968): 30S ribosomal protein S7 [K02992]
* rpsH (XAC0986): 30S ribosomal protein S8 [K02994]
* rpsI (XAC0488): 30S ribosomal protein S9 [K02996]
* rpsJ (XAC0971): 30S ribosomal protein S10 [K02946]
* rpsK (XAC0994): 30S ribosomal protein S11 [K02948]
* rpsL (XAC0967): 30S ribosomal protein S12 [K02950]
* rpsM (XAC0993): 30S ribosomal protein S13 [K02952]
* rpsN (XAC0985): 30S ribosomal protein S14 [K02954]
* rpsO (XAC2684): 30S ribosomal protein S15 [K02956]
* rpsP (XAC1292): 30S ribosomal protein S16 [K02959]
* rpsQ (XAC0981): 30S ribosomal protein S17 [K02961]
* rpsR (XAC1621): 30S ribosomal protein S18 [K02963]
* rpsS (XAC0976): 30S ribosomal protein S19 [K02965]
* rpsT (XAC1251): 30S ribosomal protein S20 [K02968]
* rpsU (XAC3872): 30S ribosomal protein S21 [K02970]
* rplA (XAC0962): 50S ribosomal protein L1 [K02863]
* rplB (XAC0975): 50S ribosomal protein L2 [K02886]
* rplC (XAC0972): 50S ribosomal protein L3 [K02906]
* rplD (XAC0973): 50S ribosomal protein L4 [K02926]
* rplE (XAC0984): 50S ribosomal protein L5 [K02931]
* rplF (XAC0987): 50S ribosomal protein L6 [K02933]
* rplL (XAC0964): 50S ribosomal protein L7/L12 [K02935]
* rplI (XAC1622): 50S ribosomal protein L9 [K02939]
* rplJ (XAC0963): 50S ribosomal protein L10 [K02864]
* rplK (XAC0961): 50S ribosomal protein L11 [K02867]
* rplM (XAC0487): 50S ribosomal protein L13 [K02871]
* rplN (XAC0982): 50S ribosomal protein L14 [K02874]
* rplO (XAC0991): 50S ribosomal protein L15 [K02876]
* rplP (XAC0979): 50S ribosomal protein L16 [K02878]
* rplQ (XAC0997): 50S ribosomal protein L17 [K02879]
* rplR (XAC0988): 50S ribosomal protein L18 [K02881]
* rplS (XAC1295): 50S ribosomal protein L19 [K02884]
* rplT (XAC2591): 50S ribosomal protein L20 [K02887]
* rplU (XAC1248): 50S ribosomal protein L21 [K02888]
* rplV (XAC0977): 50S ribosomal protein L22 [K02890]
* rplW (XAC0974): 50S ribosomal protein L23 [K02892]
* rplX (XAC0983): 50S ribosomal protein L24 [K02895]
* rplY (XAC0951): 50S ribosomal protein L25 [K02897]
* rpmA (XAC1249): 50S ribosomal protein L27 [K02899]
* rpmB (XAC4159): 50S ribosomal protein L28 [K02902]
* rpmC (XAC0980): 50S ribosomal protein L29 [K02904]
* rpmD (XAC0990): 50S ribosomal protein L30 [K02907]
* rpmE (XAC3389): 50S ribosomal protein L31 [K02909]
* rpmF (XAC1122): 50S ribosomal protein L32 [K02911]
* rpmG (XAC4158): 50S ribosomal protein L33 [K02913]
* rpmH (XAC4374): 50S ribosomal protein L34 [K02914]
* rpmI (XAC2592): 50S ribosomal protein L35 [K02916]
* rpmJ (XAC2300): 50S ribosomal protein L36 [K02919]
* XAC3896: SSU 16S ribosomal RNA [K01977]
* XAC4291: SSU 16S ribosomal RNA [K01977]
* XAC3893: SSU 23S ribosomal RNA [K01980]
* XAC4288: SSU 23S ribosomal RNA [K01980]
* XAC3892: SSU 5S ribosomal RNA [K01985]
* XAC4287: SSU 5S ribosomal RNA [K01985]

Name of this pathway: Ribosome - Xanthomonas citri subsp. citri 306
KEGG pathway xac03010
Class: Genetic Information Processing > Translation
